Organism: Saccharothrix syringae. Proteins placed by automatic annotation (unreviewed entries).

Other members. Genes: EKG83_00280 (A0A5Q0GRH1)

Pathway: alginate biosynthesis (glycan biosynthesis) in Saccharothrix syringae.
